Organism: Bordetella genomosp. 8. Proteins placed by automatic annotation (unreviewed entries).

Sub-pathway: (S)-tetrahydrodipicolinate from L-aspartate
Step 1 of 4: aspartate kinase (EC 2.7.2.4). Genes: CAL12_07630 (A0A1W6YIA4)
  L-aspartate + ATP = 4-phospho-L-aspartate + ADP [RHEA:23776]
Step 2 of 4: aspartate-semialdehyde dehydrogenase (EC 1.2.1.11). Genes: asd (CAL12_09680, A0A1W6YJ45)
  L-aspartate 4-semialdehyde + phosphate + NADP(+) = 4-phospho-L-aspartate + NADPH + H(+) [RHEA:24284]
Step 3 of 4: 4-hydroxy-tetrahydrodipicolinate synthase (EC 4.3.3.7). Genes: dapA (CAL12_07395, A0A1W6YI10), dapA (CAL12_21775, A0A1W6YQ04), dapA (CAL12_27090, A0A1W6YT85), dapA (CAL12_21660, A0A1W6YUV2)
  L-aspartate 4-semialdehyde + pyruvate = (2S,4S)-4-hydroxy-2,3,4,5-tetrahydrodipicolinate + H2O + H(+) [RHEA:34171]
Step 4 of 4: 4-hydroxy-tetrahydrodipicolinate reductase (EC 1.17.1.8). Genes: dapB (CAL12_06195, A0A1W6YH95)
  (S)-2,3,4,5-tetrahydrodipicolinate + NAD(+) + H2O = (2S,4S)-4-hydroxy-2,3,4,5-tetrahydrodipicolinate + NADH + H(+) [RHEA:35323]
  (S)-2,3,4,5-tetrahydrodipicolinate + NADP(+) + H2O = (2S,4S)-4-hydroxy-2,3,4,5-tetrahydrodipicolinate + NADPH + H(+) [RHEA:35331]

Sub-pathway: LL-2,6-diaminopimelate from (S)-tetrahydrodipicolinate (succinylase route)
Step 1 of 3: 2,3,4,5-tetrahydropyridine-2,6-dicarboxylate N-succinyltransferase (EC 2.3.1.117). Genes: dapD (CAL12_17240, A0A1W6YMS0)
  (S)-2,3,4,5-tetrahydrodipicolinate + succinyl-CoA + H2O = (S)-2-succinylamino-6-oxoheptanedioate + CoA [RHEA:17325]
Step 3 of 3: succinyl-diaminopimelate desuccinylase (EC 3.5.1.18). Genes: dapE (CAL12_17245, A0A1W6YMY4)
  N-succinyl-(2S,6S)-2,6-diaminopimelate + H2O = (2S,6S)-2,6-diaminopimelate + succinate [RHEA:22608]

Sub-pathway: DL-2,6-diaminopimelate from LL-2,6-diaminopimelate
Step 1 of 1: diaminopimelate epimerase (EC 5.1.1.7). Genes: dapF (CAL12_26695, A0A1W6YUU1)
  (2S,6S)-2,6-diaminopimelate = meso-2,6-diaminopimelate [RHEA:15393]

Sub-pathway: L-lysine from DL-2,6-diaminopimelate
Step 1 of 1: diaminopimelate decarboxylase (EC 4.1.1.20). Genes: lysA (CAL12_27445, A0A1W6YT39)
  meso-2,6-diaminopimelate + H(+) = L-lysine + CO2 [RHEA:15101]

Pathway: L-lysine biosynthesis via DAP pathway (amino-acid biosynthesis) in Bordetella genomosp. 8.
